Carbamoyl phosphate degradation in Lentilactobacillus kosonis

Class: Metabolic intermediate metabolism. Proteins placed by automatic annotation (unreviewed entries).

Sub-pathway: CO(2) and NH(3) from carbamoyl phosphate
Step 1 of 1: carbamate kinase (EC 2.7.2.2). Genes: NBRC111893_301 (A0A401FIG7), NBRC111893_379 (A0A401FIN7), NBRC111893_302 (A0A401FIP0), NBRC111893_378 (A0A401FIP3)
  hydrogencarbonate + NH4(+) + ATP = carbamoyl phosphate + ADP + H2O + H(+) [RHEA:10152]
